Glutathione metabolism in Fulvimarina pelagi HTCC2506
Subsystem of AGORA2 Fulvimarina pelagi HTCC2506, a genome-scale metabolic model of Fulvimarina pelagi HTCC2506, version 2.01. It holds 6 reactions and 7 genes.

reaction | equation | compartment | EC | gene rule | PMID
(5-Glutamyl)-peptide:amino-acid 5-glutamyltransferase | L-3-Cyanoalanine + L-glutamate + H+ ⇌ gamma-Glutamyl-beta-cyanoalanine + H2O | cytosol | 2.3.2.2 | FP2506_RS14110 | -
(5-Glutamyl)-peptide:amino-acid 5-glutamyltransferase | L-3-Cyanoalanine + L-glutamate + 2 H+ → gamma-Glutamyl-3-aminopropiononitrile + CO2 + H2O | cytosol | 2.3.2.2 | FP2506_RS14110 | -
Alanyl Aminopeptidase (Cys-Gly) | L-cysteinylglycine + H2O → L-cysteine + Glycine | cytosol | 3.4.11.1, 3.4.11.2, 3.4.11.23, 3.4.13.-, 3.4.13.18 | FP2506_RS04725 or FP2506_RS06670 or FP2506_RS08305 or FP2506_RS02650 | -
Gamma-Glutamylcysteine Synthetase | ATP + L-cysteine + L-glutamate → ADP + gamma-L-Glutamyl-L-cysteine + H+ + phosphate | cytosol | 6.3.2.2 | FP2506_RS14445 | -
Glutathione Synthetase | ATP + gamma-L-Glutamyl-L-cysteine + Glycine → ADP + Reduced glutathione + H+ + phosphate | cytosol | 6.3.2.3 | FP2506_RS16085 | -
Gamma-glutamyltransferase | L-cysteinylglycine + L-glutamate → Reduced glutathione + H2O | cytosol | 2.3.2.2 | FP2506_RS14110 | -

Genes: FP2506_RS14110, FP2506_RS04725, FP2506_RS06670, FP2506_RS08305, FP2506_RS02650, FP2506_RS14445, FP2506_RS16085